AMP biosynthesis via de novo pathway in Adhaeribacter radiodurans

Class: Purine metabolism. Proteins placed by automatic annotation (unreviewed entries).

Sub-pathway: AMP from IMP
Step 1 of 2: adenylosuccinate synthase (EC 6.3.4.4). Genes: purA (HUW48_21075, A0A7L7LBY9)
  IMP + L-aspartate + GTP = N(6)-(1,2-dicarboxyethyl)-AMP + GDP + phosphate + 2 H(+) [RHEA:15753]
Step 2 of 2: adenylosuccinate lyase (EC 4.3.2.2). Genes: purB (HUW48_21005, A0A7L7LCC7)
  (2S)-2-[5-amino-1-(5-phospho-beta-D-ribosyl)imidazole-4-carboxamido]succinate = 5-amino-1-(5-phospho-beta-D-ribosyl)imidazole-4-carboxamide + fumarate [RHEA:23920]
  N(6)-(1,2-dicarboxyethyl)-AMP = fumarate + AMP [RHEA:16853]
